One subsystem of EMBL GEMs Nereida ignava CECT 5292, a genome-scale metabolic model of Nereida ignava CECT 5292: 5 reactions and 4 genes.
The model file names no subsystems; reactions are grouped by the subsystem or pathway that their identifiers have in BiGG, VMH, KEGG or MetaCyc, so a group may be only a fragment of its pathway.

reaction | equation | compartment | EC | gene rule | PMID
Acetylornithine deacetylase | N2-Acetyl-L-ornithine + H2O -> Acetate + L Ornithine | cytosol | 3.5.1.14, 3.5.1.16 | - | -
Ornithine carbamoyltransferase | Carbamoyl phosphate + L Ornithine <-> L-Citrulline + H+ + Phosphate | cytosol | 2.1.3.3 | WP_048599474.1 | -
Histidinol phosphate transaminase | L-Glutamate + 3-(Imidazol-4-yl)-2-oxopropyl phosphate -> 2-Oxoglutarate + H+ + L-Histidinol phosphate | cytosol | 2.6.1.9 | WP_048597846.1 or WP_048599419.1 | -
PSP D | H2O + D-O-Phosphoserine -> Phosphate + D-Serine | cytosol | 3.1.3.3 | - | -
Tryptophanase  L cysteine | L-Cysteine + H2O -> H+ + Hydrogen sulfide + Ammonium + Pyruvate | cytosol | 4.4.1.1, 4.4.1.28, 4.4.1.8 | WP_048597504.1 | -

Genes: WP_048597846.1, WP_048599419.1, WP_048599474.1, WP_048597504.1

Subsystem: Amino acids and related molecules